One subsystem of AGORA2 Brachyspira aalborgi PC5099IV, a genome-scale metabolic model of Brachyspira aalborgi PC5099IV, version 2.01: 135 reactions and 14 genes (part 1 of 2).

1. 14-methyl-hexa-decanoyl-ACP[acyl-carrier-protein] transferase, EC 2.3.1.180
   14-methyl-hexa-decanoyl-ACP + CoA ⇌ acyl carrier protein + fa12coa,Anteiso-C17:0 CoA Anteisoheptadecanoyl-CoA  (cytosol)
   Genes: Brachyspira_aalborgi_PC5099IV__.RAST.CDS.2045
   MetaNetX MNXR53361

2. 2-methylbutanoyl-CoA[acyl-carrier-protein] transferase, EC 2.3.1.180
   2-methylbutanoyl-CoA(4-) + acyl carrier protein ⇌ 2-methylbutanoyl-ACP,2-methylbutyryl-ACP + CoA  (cytosol)
   Genes: Brachyspira_aalborgi_PC5099IV__.RAST.CDS.2045
   MetaNetX MNXR53357

3. 12-methyl-tetra-decanoyl-ACP[acyl-carrier-protein] transferase, EC 2.3.1.180
   12-methyl-tetra-decanoyl-ACP + CoA ⇌ acyl carrier protein + fa4coa,Anteiso-C15:0 CoA Anteisopentadecanoyl-CoA  (cytosol)
   Genes: Brachyspira_aalborgi_PC5099IV__.RAST.CDS.2045
   MetaNetX MNXR53360

4. 2-methylpropionyl-CoA[acyl-carrier-protein] transferase, EC 2.3.1.180
   acyl carrier protein + isobutyryl-CoA(4-) ⇌ 2-methylpropionyl-ACP,isobutyryl-ACP + CoA  (cytosol)
   Genes: Brachyspira_aalborgi_PC5099IV__.RAST.CDS.2045
   MetaNetX MNXR53359

5. 14-methyl-pentadecanoyl-ACP[acyl-carrier-protein] transferase, EC 2.3.1.180
   14-methyl-pentadecanoyl-ACP + CoA ⇌ acyl carrier protein + fa6coa,Iso-C16:0 CoA Isohexadecanoyl-CoA  (cytosol)
   Genes: Brachyspira_aalborgi_PC5099IV__.RAST.CDS.2045
   MetaNetX MNXR53365

6. 15-methyl-hexa-decanoyl-ACP[acyl-carrier-protein] transferase, EC 2.3.1.180
   15-methyl-hexa-decanoyl-ACP + CoA ⇌ acyl carrier protein + fa11coa, Iso-C17:0 CoA Isoheptadecanoyl-CoA  (cytosol)
   Genes: Brachyspira_aalborgi_PC5099IV__.RAST.CDS.2045
   MetaNetX MNXR53363

7. 13-methyl-tetra-decanoyl-ACP[acyl-carrier-protein] transferase, EC 2.3.1.180
   13-methyl-tetra-decanoyl-ACP + CoA ⇌ acyl carrier protein + fa3coa,Iso-C15:0 CoA Isopentadecanoyl-CoA  (cytosol)
   Genes: Brachyspira_aalborgi_PC5099IV__.RAST.CDS.2045
   MetaNetX MNXR53362

8. 12-methyl-tridecanoyl-ACP[acyl-carrier-protein] transferase, EC 2.3.1.180
   12-methyl-tridecanoyl-ACP + CoA ⇌ acyl carrier protein + fa1coa,Iso-C14:0 CoA Isotetradecanoyl-CoA  (cytosol)
   Genes: Brachyspira_aalborgi_PC5099IV__.RAST.CDS.2045
   MetaNetX MNXR53364

9. 3-methylbutanoyl-CoA[acyl-carrier-protein] transferase, EC 2.3.1.180
   acyl carrier protein + Isovaleryl-CoA ⇌ 3-methylbutanoyl-ACP,isovaleryl-ACP + CoA  (cytosol)
   Genes: Brachyspira_aalborgi_PC5099IV__.RAST.CDS.2045
   MetaNetX MNXR53358

10. hexadecanoyl-ACP[acyl-carrier-protein] transferase, EC 2.3.1.180
   CoA + Palmitoyl-ACP (n-C16:0ACP) ⇌ acyl carrier protein + Palmitoyl-CoA (n-C16:0CoA)  (cytosol)
   Genes: Brachyspira_aalborgi_PC5099IV__.RAST.CDS.2045
   MetaNetX MNXR78083

11. stearyl-ACP[acyl-carrier-protein] transferase, EC 2.3.1.180
   CoA + Octadecanoyl-ACP (n-C18:0ACP) ⇌ acyl carrier protein + Stearoyl-CoA (n-C18:0CoA)  (cytosol)
   Genes: Brachyspira_aalborgi_PC5099IV__.RAST.CDS.2045
   MetaNetX MNXR53368

12. tetradecanoyl-ACP[acyl-carrier-protein] transferase, EC 2.3.1.180
   CoA + Myristoyl-ACP (n-C14:0ACP) ⇌ acyl carrier protein + Tetradecanoyl-CoA (n-C14:0CoA)  (cytosol)
   Genes: Brachyspira_aalborgi_PC5099IV__.RAST.CDS.2045
   MetaNetX MNXR53366

13. myristoyl-1-acylglycerol-3-phosphate O-acyltransferase, EC 2.3.1.51
   1-tetradecanoyl-sn-glycerol 3-phosphate + Tetradecanoyl-CoA (n-C14:0CoA) → CoA + 1,2-ditetradecanoyl-sn-glycerol 3-phosphate  (cytosol)
   Genes: Brachyspira_aalborgi_PC5099IV__.RAST.CDS.570
   MetaNetX MNXR94333

14. CDP-diacylglycerol synthetase (n-C14:0), EC 2.7.7.41
   CTP + H+ + 1,2-ditetradecanoyl-sn-glycerol 3-phosphate → CDP-1,2-ditetradecanoylglycerol + Diphosphate  (cytosol)
   Genes: Brachyspira_aalborgi_PC5099IV__.RAST.CDS.2435
   MetaNetX MNXR82152

15. Phosphatidylglycerol synthase (n-C14:0), EC 2.7.8.5
   CDP-1,2-ditetradecanoylglycerol + Glycerol 3-phosphate → CMP + H+ + Phosphatidylglycerophosphate (ditetradecanoyl, n-C14:0)  (cytosol)
   Genes: Brachyspira_aalborgi_PC5099IV__.RAST.CDS.2342
   MetaNetX MNXR69693

16. stearoyl-1-acylglycerol-3-phosphate O-acyltransferase, EC 2.3.1.51
   1-octadecanoyl-sn-glycerol 3-phosphate + Stearoyl-CoA (n-C18:0CoA) → CoA + 1,2-dioctadecanoyl-sn-glycerol 3-phosphate  (cytosol)
   Genes: Brachyspira_aalborgi_PC5099IV__.RAST.CDS.570
   MetaNetX MNXR94334

17. CDP-diacylglycerol synthetase (n-C18:0), EC 2.7.7.41
   CTP + H+ + 1,2-dioctadecanoyl-sn-glycerol 3-phosphate → CDP-1,2-dioctadecanoylglycerol + Diphosphate  (cytosol)
   Genes: Brachyspira_aalborgi_PC5099IV__.RAST.CDS.2435
   MetaNetX MNXR82154

18. Phosphatidylglycerol synthase (n-C18:0), EC 2.7.8.5
   CDP-1,2-dioctadecanoylglycerol + Glycerol 3-phosphate → CMP + H+ + Phosphatidylglycerophosphate (dioctadecanoyl, n-C18:0)  (cytosol)
   Genes: Brachyspira_aalborgi_PC5099IV__.RAST.CDS.2342
   MetaNetX MNXR69698

19. phosphatidylglycerol phosphate phosphatase (n-C18:0), EC 3.1.3.27
   H2O + Phosphatidylglycerophosphate (dioctadecanoyl, n-C18:0) → Phosphatidylglycerol (dioctadecanoyl, n-C18:0) + phosphate  (cytosol)
   MetaNetX MNXR69686

20. stearoyl-cardiolipin synthase, EC 2.7.8.-
   2 Phosphatidylglycerol (dioctadecanoyl, n-C18:0) ⇌ cardiolipin (tetraoctadecanoyl, n-C18:0) + Glycerol  (cytosol)
   Genes: Brachyspira_aalborgi_PC5099IV__.RAST.CDS.356 or Brachyspira_aalborgi_PC5099IV__.RAST.CDS.870
   MetaNetX MNXR80555

21. myristoyl-cardiolipin synthase, EC 2.7.8.-
   2 Phosphatidylglycerol (ditetradecanoyl, n-C14:0) ⇌ cardiolipin (tetratetradecanoyl, n-C14:0) + Glycerol  (cytosol)
   Genes: Brachyspira_aalborgi_PC5099IV__.RAST.CDS.356 or Brachyspira_aalborgi_PC5099IV__.RAST.CDS.870
   MetaNetX MNXR94338

22. palmitoyl-cardiolipin synthase, EC 2.7.8.-
   2 Phosphatidylglycerol (dihexadecanoyl, n-C16:0) ⇌ cardiolipin (tetrahexadecanoyl, n-C16:0) + Glycerol  (cytosol)
   Genes: Brachyspira_aalborgi_PC5099IV__.RAST.CDS.870 or Brachyspira_aalborgi_PC5099IV__.RAST.CDS.356
   MetaNetX MNXR80553

23. anteisopentadecanoyl-cardiolipin synthase, EC 2.7.8.-
   2 Phosphatidylglycerol (12-methyl-tetradecanoyl, anteiso-C15) ⇌ cardiolipin (12-methyl-tetradecanoyl, anteiso-C15) + Glycerol  (cytosol)
   Genes: Brachyspira_aalborgi_PC5099IV__.RAST.CDS.356 or Brachyspira_aalborgi_PC5099IV__.RAST.CDS.870
   MetaNetX MNXR80560

24. anteisoheptadecanoyl-cardiolipin synthase, EC 2.7.8.-
   2 Phosphatidylglycerol (14-methyl-hexadecanoyl, anteiso-C17) ⇌ cardiolipin (14-methyl-hexadecanoyl, anteiso-C17) + Glycerol  (cytosol)
   Genes: Brachyspira_aalborgi_PC5099IV__.RAST.CDS.356 or Brachyspira_aalborgi_PC5099IV__.RAST.CDS.870
   MetaNetX MNXR80557

25. isotetradecanoyl-cardiolipin synthase, EC 2.7.8.-
   2 Phosphatidylglycerol (12-methyltridecanoyl, iso-C14) ⇌ cardiolipin (12-methyl-tridecanoyl, iso-C14) + Glycerol  (cytosol)
   Genes: Brachyspira_aalborgi_PC5099IV__.RAST.CDS.870 or Brachyspira_aalborgi_PC5099IV__.RAST.CDS.356
   MetaNetX MNXR80558

26. isopentadecanoyl-cardiolipin synthase, EC 2.7.8.-
   2 Phosphatidylglycerol (13-methyltetradecanoyl, iso-C15) ⇌ cardiolipin (13-methyl-tetradecanoyl, iso-C15) + Glycerol  (cytosol)
   Genes: Brachyspira_aalborgi_PC5099IV__.RAST.CDS.356 or Brachyspira_aalborgi_PC5099IV__.RAST.CDS.870
   MetaNetX MNXR80559

27. isohexadecanoyl-cardiolipin synthase, EC 2.7.8.-
   2 Phosphatidylglycerol (14-methylpentadecanoyl, iso-C16) ⇌ cardiolipin (14-methyl-pentadecanoyl, iso-C16) + Glycerol  (cytosol)
   Genes: Brachyspira_aalborgi_PC5099IV__.RAST.CDS.356 or Brachyspira_aalborgi_PC5099IV__.RAST.CDS.870
   MetaNetX MNXR80561

28. isoheptadecanoyl-cardiolipin synthase, EC 2.7.8.-
   2 Phosphatidylglycerol (15-methyl-hexadecanoyl, iso-C17) ⇌ cardiolipin (15-methyl-hexadecanoyl, iso-C17) + Glycerol  (cytosol)
   Genes: Brachyspira_aalborgi_PC5099IV__.RAST.CDS.870 or Brachyspira_aalborgi_PC5099IV__.RAST.CDS.356
   MetaNetX MNXR80556

29. Glycerol dehydrogenase, EC 1.1.1.6
   Glycerol + NAD+ → glycerone + H+ + NADH  (cytosol)
   Genes: Brachyspira_aalborgi_PC5099IV__.RAST.CDS.255
   MetaNetX MNXR69172

30. Glycerol Kinase, EC 2.7.1.30
   ATP + Glycerol → ADP + Glycerol 3-phosphate + H+  (cytosol)
   Genes: Brachyspira_aalborgi_PC5099IV__.RAST.CDS.497
   Rhea 21647; KEGG R00847; MetaNetX MNXR100348

31. glycerol-3-phosphate acyltransferase (C12:0), EC 2.3.1.15
   Dodecanoyl-ACP (n-C12:0ACP) + Glycerol 3-phosphate → 1-acyl-sn-glycerol 3-phosphate(2-) + acyl carrier protein  (cytosol)
   Genes: Brachyspira_aalborgi_PC5099IV__.RAST.CDS.1393 and Brachyspira_aalborgi_PC5099IV__.RAST.CDS.648
   MetaNetX MNXR55513

32. 1-tetradecanoyl-sn-glycerol 3-phosphate O-acyltransferase (n-C12:0), EC 2.3.1.51
   1-acyl-sn-glycerol 3-phosphate(2-) + Dodecanoyl-ACP (n-C12:0ACP) → acyl carrier protein + 1,2-didodecanoyl-sn-glycerol 3-phosphate  (cytosol)
   Genes: Brachyspira_aalborgi_PC5099IV__.RAST.CDS.570
   MetaNetX MNXR68311

33. CDP-diacylglycerol synthetase (n-C12:0), EC 2.7.7.41
   CTP + H+ + 1,2-didodecanoyl-sn-glycerol 3-phosphate → CDP-1,2-didodecanoylglycerol + Diphosphate  (cytosol)
   Genes: Brachyspira_aalborgi_PC5099IV__.RAST.CDS.2435
   MetaNetX MNXR68647

34. Phosphatidylglycerol synthase (n-C12:0), EC 2.7.8.5
   CDP-1,2-didodecanoylglycerol + Glycerol 3-phosphate → CMP + H+ + Phosphatidylglycerophosphate (didodecanoyl, n-C12:0)  (cytosol)
   Genes: Brachyspira_aalborgi_PC5099IV__.RAST.CDS.2342
   MetaNetX MNXR69692

35. Lysophospholipase L1 (2-acylglycerophosphotidate, n-C12:0), EC 3.1.1.5
   1-acyl-sn-glycerol 3-phosphate(2-) + H2O → laurate + Glycerol 3-phosphate + H+  (cytosol)
   Genes: Brachyspira_aalborgi_PC5099IV__.RAST.CDS.1168
   MetaNetX MNXR3269

36. glycerol-3-phosphate acyltransferase (C14:0), EC 2.3.1.15
   Glycerol 3-phosphate + Myristoyl-ACP (n-C14:0ACP) → 1-tetradecanoyl-sn-glycerol 3-phosphate + acyl carrier protein  (cytosol)
   Genes: Brachyspira_aalborgi_PC5099IV__.RAST.CDS.1393 and Brachyspira_aalborgi_PC5099IV__.RAST.CDS.648
   MetaNetX MNXR69065

37. 1-tetradecanoyl-sn-glycerol 3-phosphate O-acyltransferase (n-C14:0), EC 2.3.1.51
   1-tetradecanoyl-sn-glycerol 3-phosphate + Myristoyl-ACP (n-C14:0ACP) → acyl carrier protein + 1,2-ditetradecanoyl-sn-glycerol 3-phosphate  (cytosol)
   Genes: Brachyspira_aalborgi_PC5099IV__.RAST.CDS.570
   MetaNetX MNXR81582

38. Lysophospholipase L1 (2-acylglycerophosphotidate, n-C14:0), EC 3.1.1.5
   1-tetradecanoyl-sn-glycerol 3-phosphate + H2O → Glycerol 3-phosphate + H+ + tetradecanoate (n-C14:0)  (cytosol)
   Genes: Brachyspira_aalborgi_PC5099IV__.RAST.CDS.1168
   MetaNetX MNXR3270

39. glycerol-3-phosphate acyltransferase (C14:1), EC 2.3.1.15
   Glycerol 3-phosphate + cis-tetradec-7-enoyl-[acyl-carrier protein] (n-C14:1) → 1-tetradec-7-enoyl-sn-glycerol 3-phosphate + acyl carrier protein  (cytosol)
   Genes: Brachyspira_aalborgi_PC5099IV__.RAST.CDS.1393 and Brachyspira_aalborgi_PC5099IV__.RAST.CDS.648
   MetaNetX MNXR69066

40. 1-tetradec-7-enoyl-sn-glycerol 3-phosphate O-acyltransferase (n-C14:1), EC 2.3.1.51
   1-tetradec-7-enoyl-sn-glycerol 3-phosphate + cis-tetradec-7-enoyl-[acyl-carrier protein] (n-C14:1) → acyl carrier protein + 1,2-ditetradec-7-enoyl-sn-glycerol 3-phosphate  (cytosol)
   Genes: Brachyspira_aalborgi_PC5099IV__.RAST.CDS.570
   MetaNetX MNXR68313

41. CDP-diacylglycerol synthetase (n-C14:1), EC 2.7.7.41
   CTP + H+ + 1,2-ditetradec-7-enoyl-sn-glycerol 3-phosphate → CDP-1,2-ditetradec-7-enoylglycerol + Diphosphate  (cytosol)
   Genes: Brachyspira_aalborgi_PC5099IV__.RAST.CDS.2435
   MetaNetX MNXR68649

42. Phosphatidylglycerol synthase (n-C14:1), EC 2.7.8.5
   CDP-1,2-ditetradec-7-enoylglycerol + Glycerol 3-phosphate → CMP + H+ + Phosphatidylglycerophosphate (ditetradec-7-enoyl, n-C14:1)  (cytosol)
   Genes: Brachyspira_aalborgi_PC5099IV__.RAST.CDS.2342
   MetaNetX MNXR69694

43. Lysophospholipase L1 (2-acylglycerophosphotidate, n-C14:1), EC 3.1.1.5
   1-tetradec-7-enoyl-sn-glycerol 3-phosphate + H2O → Glycerol 3-phosphate + H+ + tetradecenoate (n-C14:1)  (cytosol)
   Genes: Brachyspira_aalborgi_PC5099IV__.RAST.CDS.1168
   MetaNetX MNXR69333

44. glycerol-3-phosphate acyltransferase (C16:0), EC 2.3.1.15
   Glycerol 3-phosphate + Palmitoyl-ACP (n-C16:0ACP) → 1-hexadecanoyl-sn-glycerol 3-phosphate + acyl carrier protein  (cytosol)
   Genes: Brachyspira_aalborgi_PC5099IV__.RAST.CDS.648 and Brachyspira_aalborgi_PC5099IV__.RAST.CDS.1393
   MetaNetX MNXR69067

45. palmitoyl-1-acylglycerol-3-phosphate O-acyltransferase, EC 2.3.1.51
   1-hexadecanoyl-sn-glycerol 3-phosphate + Palmitoyl-CoA (n-C16:0CoA) → CoA + 1,2-dihexadecanoyl-sn-glycerol 3-phosphate  (cytosol)
   Genes: Brachyspira_aalborgi_PC5099IV__.RAST.CDS.570
   MetaNetX MNXR94332

46. CDP-diacylglycerol synthetase (n-C16:0), EC 2.7.7.41
   CTP + H+ + 1,2-dihexadecanoyl-sn-glycerol 3-phosphate → CDP-1,2-dihexadecanoylglycerol + Diphosphate  (cytosol)
   Genes: Brachyspira_aalborgi_PC5099IV__.RAST.CDS.2435
   MetaNetX MNXR82153

47. Phosphatidylglycerol synthase (n-C16:0), EC 2.7.8.5
   CDP-1,2-dihexadecanoylglycerol + Glycerol 3-phosphate → CMP + H+ + Phosphatidylglycerophosphate (dihexadecanoyl, n-C16:0)  (cytosol)
   Genes: Brachyspira_aalborgi_PC5099IV__.RAST.CDS.2342
   MetaNetX MNXR69695

48. 1-hexadecanoyl-sn-glycerol 3-phosphate O-acyltransferase (n-C16:0), EC 2.3.1.51
   1-hexadecanoyl-sn-glycerol 3-phosphate + Palmitoyl-ACP (n-C16:0ACP) → acyl carrier protein + 1,2-dihexadecanoyl-sn-glycerol 3-phosphate  (cytosol)
   Genes: Brachyspira_aalborgi_PC5099IV__.RAST.CDS.570
   MetaNetX MNXR81583

49. Lysophospholipase L1 (2-acylglycerophosphotidate, n-C16:0), EC 3.1.1.5
   1-hexadecanoyl-sn-glycerol 3-phosphate + H2O → Glycerol 3-phosphate + H+ + Hexadecanoate (n-C16:0)  (cytosol)
   Genes: Brachyspira_aalborgi_PC5099IV__.RAST.CDS.1168
   MetaNetX MNXR69334

50. glycerol-3-phosphate acyltransferase (C16:1), EC 2.3.1.15
   Glycerol 3-phosphate + cis-hexadec-9-enoyl-[acyl-carrier protein] (n-C16:1) → 1-hexadec-9-enoyl-sn-glycerol 3-phosphate + acyl carrier protein  (cytosol)
   Genes: Brachyspira_aalborgi_PC5099IV__.RAST.CDS.648 and Brachyspira_aalborgi_PC5099IV__.RAST.CDS.1393
   MetaNetX MNXR82925

51. 1-hexadec-7-enoyl-sn-glycerol 3-phosphate O-acyltransferase (n-C16:1), EC 2.3.1.51
   1-hexadec-9-enoyl-sn-glycerol 3-phosphate + cis-hexadec-9-enoyl-[acyl-carrier protein] (n-C16:1) → acyl carrier protein + 1,2-dihexadec-9-enoyl-sn-glycerol 3-phosphate  (cytosol)
   Genes: Brachyspira_aalborgi_PC5099IV__.RAST.CDS.570
   MetaNetX MNXR81585

52. CDP-diacylglycerol synthetase (n-C16:1), EC 2.7.7.41
   CTP + H+ + 1,2-dihexadec-9-enoyl-sn-glycerol 3-phosphate → CDP-1,2-dihexadec-9-enoylglycerol + Diphosphate  (cytosol)
   Genes: Brachyspira_aalborgi_PC5099IV__.RAST.CDS.2435
   MetaNetX MNXR68652

53. Phosphatidylglycerol synthase (n-C16:1), EC 2.7.8.5
   CDP-1,2-dihexadec-9-enoylglycerol + Glycerol 3-phosphate → CMP + H+ + Phosphatidylglycerophosphate (dihexadec-9-enoyl, n-C16:1)  (cytosol)
   Genes: Brachyspira_aalborgi_PC5099IV__.RAST.CDS.2342
   MetaNetX MNXR69697

54. Lysophospholipase L1 (2-acylglycerophosphotidate, n-C16:1), EC 3.1.1.5
   1-hexadec-9-enoyl-sn-glycerol 3-phosphate + H2O → Glycerol 3-phosphate + H+ + Hexadecenoate (n-C16:1)  (cytosol)
   Genes: Brachyspira_aalborgi_PC5099IV__.RAST.CDS.1168
   MetaNetX MNXR80380

55. glycerol-3-phosphate acyltransferase (C18:0), EC 2.3.1.15
   Glycerol 3-phosphate + Octadecanoyl-ACP (n-C18:0ACP) → 1-octadecanoyl-sn-glycerol 3-phosphate + acyl carrier protein  (cytosol)
   Genes: Brachyspira_aalborgi_PC5099IV__.RAST.CDS.648 and Brachyspira_aalborgi_PC5099IV__.RAST.CDS.1393
   MetaNetX MNXR82926

56. 1-octadecanoyl-sn-glycerol 3-phosphate O-acyltransferase (n-C18:0), EC 2.3.1.51
   1-octadecanoyl-sn-glycerol 3-phosphate + Octadecanoyl-ACP (n-C18:0ACP) → acyl carrier protein + 1,2-dioctadecanoyl-sn-glycerol 3-phosphate  (cytosol)
   Genes: Brachyspira_aalborgi_PC5099IV__.RAST.CDS.570
   MetaNetX MNXR81586

57. Lysophospholipase L1 (2-acylglycerophosphotidate, n-C18:0), EC 3.1.1.5
   1-octadecanoyl-sn-glycerol 3-phosphate + H2O → Glycerol 3-phosphate + H+ + octadecanoate (n-C18:0)  (cytosol)
   Genes: Brachyspira_aalborgi_PC5099IV__.RAST.CDS.1168
   MetaNetX MNXR69336

58. glycerol-3-phosphate acyltransferase (C18:1), EC 2.3.1.15
   Glycerol 3-phosphate + cis-octadec-11-enoyl-[acyl-carrier protein] (n-C18:1) → 1-octadec-11-enoyl-sn-glycerol 3-phosphate + acyl carrier protein  (cytosol)
   Genes: Brachyspira_aalborgi_PC5099IV__.RAST.CDS.648 and Brachyspira_aalborgi_PC5099IV__.RAST.CDS.1393
   MetaNetX MNXR82928

59. 1-octadec-7-enoyl-sn-glycerol 3-phosphate O-acyltransferase (n-C18:1), EC 2.3.1.51
   1-octadec-11-enoyl-sn-glycerol 3-phosphate + cis-octadec-11-enoyl-[acyl-carrier protein] (n-C18:1) → acyl carrier protein + 1,2-dioctadec-11-enoyl-sn-glycerol 3-phosphate  (cytosol)
   Genes: Brachyspira_aalborgi_PC5099IV__.RAST.CDS.570
   MetaNetX MNXR81588

60. CDP-diacylglycerol synthetase (n-C18:1), EC 2.7.7.41
   CTP + H+ + 1,2-dioctadec-11-enoyl-sn-glycerol 3-phosphate → CDP-1,2-dioctadec-11-enoylglycerol + Diphosphate  (cytosol)
   Genes: Brachyspira_aalborgi_PC5099IV__.RAST.CDS.2435
   MetaNetX MNXR68654

61. Phosphatidylglycerol synthase (n-C18:1), EC 2.7.8.5
   CDP-1,2-dioctadec-11-enoylglycerol + Glycerol 3-phosphate → CMP + H+ + Phosphatidylglycerophosphate (dioctadec-11-enoyl, n-C18:1)  (cytosol)
   Genes: Brachyspira_aalborgi_PC5099IV__.RAST.CDS.2342
   MetaNetX MNXR69699

62. Lysophospholipase L1 (2-acylglycerophosphotidate, n-C18:1), EC 3.1.1.5
   1-octadec-11-enoyl-sn-glycerol 3-phosphate + H2O → Glycerol 3-phosphate + H+ + octadecenoate (n-C18:1)  (cytosol)
   Genes: Brachyspira_aalborgi_PC5099IV__.RAST.CDS.1168
   MetaNetX MNXR69337

63. anteisopentadecanoyl-glycerol-3-phosphate O-acyltransferase, EC 2.3.1.15
   fa4coa,Anteiso-C15:0 CoA Anteisopentadecanoyl-CoA + Glycerol 3-phosphate + H+ → 1-anteisopentadecanoyl-sn-glycerol 3-phosphate (12-methyl-tetradecanoyl, anteiso-C15) + CoA  (cytosol)
   Genes: Brachyspira_aalborgi_PC5099IV__.RAST.CDS.1393 and Brachyspira_aalborgi_PC5099IV__.RAST.CDS.648
   MetaNetX MNXR28666

64. anteisopentadecanoyl-1-acylglycerol-3-phosphate O-acyltransferase, EC 2.3.1.51
   1-anteisopentadecanoyl-sn-glycerol 3-phosphate (12-methyl-tetradecanoyl, anteiso-C15) + fa4coa,Anteiso-C15:0 CoA Anteisopentadecanoyl-CoA → CoA + H+ + 1,2-dianteisopentadecanoyl-sn-glycerol 3-phosphate (12-methyl-tetradecanoyl, anteiso-C15)  (cytosol)
   Genes: Brachyspira_aalborgi_PC5099IV__.RAST.CDS.570
   MetaNetX MNXR28675

65. anteisopentadecanoyl-phosphatidate cytidylyltransferase, EC 2.7.7.41
   CTP + H+ + 1,2-dianteisopentadecanoyl-sn-glycerol 3-phosphate (12-methyl-tetradecanoyl, anteiso-C15) → CDP-1,2-dianteisopentadecanoylglycerol (12-methyl-tetradecanoyl, anteiso-C15) + Diphosphate  (cytosol)
   Genes: Brachyspira_aalborgi_PC5099IV__.RAST.CDS.2435
   MetaNetX MNXR80505

66. anteisopentadecanoyl-CDPdiacylglycerolsn-glycerol-3-phosphate 3-phosphatidyltransferase, EC 2.7.8.5
   CDP-1,2-dianteisopentadecanoylglycerol (12-methyl-tetradecanoyl, anteiso-C15) + Glycerol 3-phosphate → CMP + H+ + Phosphatidylglycerophosphate (12-methyl-tetradecanoyl, anteiso-C15)  (cytosol)
   Genes: Brachyspira_aalborgi_PC5099IV__.RAST.CDS.2342
   MetaNetX MNXR28720

67. anteisoheptadecanoyl-glycerol-3-phosphate O-acyltransferase, EC 2.3.1.15
   fa12coa,Anteiso-C17:0 CoA Anteisoheptadecanoyl-CoA + Glycerol 3-phosphate → 1-anteisoheptadecanoyl-sn-glycerol 3-phosphate (14-methyl-hexadecanoyl, anteiso-C17) + CoA  (cytosol)
   Genes: Brachyspira_aalborgi_PC5099IV__.RAST.CDS.648 and Brachyspira_aalborgi_PC5099IV__.RAST.CDS.1393
   MetaNetX MNXR28663

68. anteisoheptadecanoyl-1-acylglycerol-3-phosphate O-acyltransferase, EC 2.3.1.51
   1-anteisoheptadecanoyl-sn-glycerol 3-phosphate (14-methyl-hexadecanoyl, anteiso-C17) + fa12coa,Anteiso-C17:0 CoA Anteisoheptadecanoyl-CoA → CoA + 1,2-dianteisoheptadecanoyl-sn-glycerol 3-phosphate (14-methyl-hexadecanoyl, anteiso-C17)  (cytosol)
   Genes: Brachyspira_aalborgi_PC5099IV__.RAST.CDS.570
   MetaNetX MNXR28671

Subsystem: Glycerophospholipid metabolism